A KEGG organism pathway
Organism: Thermoanaerobacter italicus (Prokaryotes > Bacteria > Clostridia > Thermoanaerobacter)
Derived from the reference map by orthology, which does not show that the pathway is active here.

Reactions
* 1-Acyl-sn-glycerol 3-phosphate => Phosphatidate. Phosphatidate + CoA <=> 1-Acyl-sn-glycerol 3-phosphate + Acyl-CoA (R02241, EC 2.3.1.51). Catalysed by 1-acyl-sn-glycerol-3-phosphate acyltransferase: Thit_1146, Thit_1908.
* Glycerol => sn-Glycerol 3-phosphate. ATP + Glycerol <=> ADP + sn-Glycerol 3-phosphate (R00847, EC 2.7.1.30). Catalysed by glycerol kinase: Thit_1801.
* Acyl phosphate + sn-Glycerol 3-phosphate => 1-Acyl-sn-glycerol 3-phosphate. Acyl phosphate + sn-Glycerol 3-phosphate <=> 1-Acyl-sn-glycerol 3-phosphate + Orthophosphate (R12241, EC 2.3.1.275). Catalysed by acyl phosphate:glycerol-3-phosphate acyltransferase: Thit_1455, Thit_1590.
* 1,2-Diacyl-sn-glycerol => Phosphatidate. ATP + 1,2-Diacyl-sn-glycerol <=> ADP + Phosphatidate (R02240, EC 2.7.1.107). Catalysed by diacylglycerol kinase (ATP): Thit_0921.
* Digalactosyl-diacylglycerol => 1,2-Diacyl-3-beta-D-galactosyl-sn-glycerol. Digalactosyl-diacylglycerol + H2O <=> 1,2-Diacyl-3-beta-D-galactosyl-sn-glycerol + D-Galactose (R04470, EC 3.2.1.22). Catalysed by alpha-galactosidase: Thit_1716.
* Glycerone => Glycerone phosphate. Phosphoenolpyruvate + Glycerone <=> Pyruvate + Glycerone phosphate (R01012, EC 2.7.1.121). Catalysed by phosphoenolpyruvate---glycerone phosphotransferase subunit DhaK: Thit_1796; phosphoenolpyruvate---glycerone phosphotransferase subunit DhaL: Thit_1795; phosphoenolpyruvate---glycerone phosphotransferase subunit DhaM: Thit_1794.
* D-Glycerate => 2-Phospho-D-glycerate. D-Glycerate + ATP <=> 2-Phospho-D-glycerate + ADP (R08572, EC 2.7.1.165). Catalysed by glycerate 2-kinase: Thit_1449.
* Acyl-[acyl-carrier protein] => Acyl phosphate. Acyl-[acyl-carrier protein] + Orthophosphate <=> Acyl phosphate + Acyl-carrier protein (R12240, EC 2.3.1.274). Catalysed by phosphate acyltransferase: Thit_1284.

Name of this pathway: Glycerolipid metabolism - Thermoanaerobacter italicus
KEGG pathway tit00561
Class: Metabolism > Lipid metabolism
